Organism: Deferribacter desulfuricans SSM1. Proteins placed by automatic annotation (unreviewed entries).

Sub-pathway: FAD from FMN
Step 1 of 1: FAD synthase (EC 2.7.7.2); riboflavin kinase (EC 2.7.1.26). Genes: ribF (DEFDS_1953, D3P9L4)
  FMN + ATP + H(+) = FAD + diphosphate [RHEA:17237]
  riboflavin + ATP = FMN + ADP + H(+) [RHEA:14357]

Pathway: FAD biosynthesis (cofactor biosynthesis) in Deferribacter desulfuricans SSM1.
